L-serine biosynthesis in Helicobacter didelphidarum

Class: Amino-acid biosynthesis. Proteins placed by automatic annotation (unreviewed entries).

Sub-pathway: L-serine from 3-phospho-D-glycerate
Step 1 of 3: phosphoglycerate dehydrogenase (EC 1.1.1.95); 2-oxoglutarate reductase (EC 1.1.1.399). Genes: CQA53_07665 (A0A3D8IHG9)
  (2R)-3-phosphoglycerate + NAD(+) = 3-phosphooxypyruvate + NADH + H(+) [RHEA:12641]
  (R)-2-hydroxyglutarate + NAD(+) = 2-oxoglutarate + NADH + H(+) [RHEA:49612]
Step 3 of 3: phosphoserine phosphatase (EC 3.1.3.3). Genes: serB (CQA53_05495, A0A3D8IL20)
  O-phospho-L-serine + H2O = L-serine + phosphate [RHEA:21208]
  O-phospho-D-serine + H2O = D-serine + phosphate [RHEA:24873]
